EMBL GEMs Rhizobacter gummiphilus NS21: Reactions with no subsystem
Organism: Rhizobacter gummiphilus NS21
20 reactions and 16 genes.

- Arsenate + Reduced thioredoxin → Arsenite + H2O + Oxidized thioredoxin in the cytosol. Arsenate reductase (thioredoxin) (EC 1.20.4.4), no gene assigned.
- 2 S-Adenosyl-L-methionine + Coproporphyrinogen III + 2 Nicotinamide adenine dinucleotide phosphate - reduced + 2 Ferredoxin (oxidized form 4:2) → 2 CO2 + 2 5'-Deoxyadenosine + 2 H+ + 2 L-Methionine + 2 Nicotinamide adenine dinucleotide phosphate + Protoporphyrinogen IX + 2 Ferredoxin (reduced form 4:2) in the cytosol. Oxygen Independent coproporphyrinogen-III oxidase, encoded by WP_085753904.1.
- 0.000215957 10-Formyltetrahydrofolate + 0.497466 L-Alanine + 0.000215957 S-Adenosyl-L-methionine + 0.286451 L-Arginine + 0.233442 L-Asparagine + 0.233442 L-Aspartate + 52.4155 ATP + 0.00504062 Calcium + 0.00504062 Chloride + 0.000557809 Coenzyme A + 9.68419e-05 Co2+ + 0.129292 CTP + 0.000686609 Cu2+ + 0.0886878 L-Cysteine + 0.0253397 DATP + 0.0261638 DCTP + 0.0261638 DGTP + 0.0253397 DTTP + 0.000215957 Flavin adenine dinucleotide oxidized + 0.00650293 Fe2+ + 0.00756142 Fe3+ + 0.254849 L-Glutamine + 0.254849 L-Glutamate + 0.59329 Glycine + 0.208303 GTP + 47.0666 H2O + 0.0917461 L-Histidine + 0.281354 L-Isoleucine + 0.189029 Potassium + 0.436303 L-Leucine + 0.332324 L-Lysine + 0.148832 L-Methionine + 0.00840103 Magnesium + 0.000215957 5,10-Methylenetetrahydrofolate + 0.000669178 Mn2+ + 9.68419e-05 Menaquinol 8 + 0.00177318 Nicotinamide adenine dinucleotide + 0.000432883 Nicotinamide adenine dinucleotide phosphate + 0.179414 L-Phenylalanine + 0.214074 L-Proline + 0.000215957 Pyridoxal 5'-phosphate + 0.000215957 Riboflavin + 0.208977 L-Serine + 0.004201 Sulfate + 0.000215957 5,6,7,8-Tetrahydrofolate + 0.000215957 Thiamine diphosphate + 0.245675 L-Threonine + 0.0550478 L-Tryptophan + 0.133541 L-Tyrosine + 0.0968419 Undecaprenyl-diphospho-N-acetylmuramoyl-(N-acetylglucosamine)-L-ala-D-glu-meso-2,6-diaminopimeloyl-D-ala-D-ala + 0.139553 UTP + 0.409798 L-Valine + 0.000330231 Zinc → 52.2462 ADP + 52.2462 H+ + 52.242 Phosphate + 0.749462 Diphosphate in the cytosol. Biomass reaction, no gene assigned.
- O-Acetyl-L-serine + Thiosulfate → Acetate + S-Sulfo-L-cysteine in the cytosol. CYSS2 (EC 2.5.1.47), encoded by WP_085752405.1.
- (S)-3-Hydroxydodecanoyl-CoA ⇌ H2O + Trans Dodec 2 enoyl CoA in the cytosol. 3 hydroxyacyl CoA dehydratase  3 hydroxydodecanoyl CoA, encoded by WP_085751109.1 or WP_085754026.1.
- Glutaredoxin (oxidized) + 2 Reduced glutathione → Glutaredoxin (reduced) + Oxidized glutathione in the cytosol. Glutaredoxin reductase (EC 1.8.4.2), encoded by WP_085752996.1 or WP_085753106.1.
- Acetoacetyl-CoA + H+ + Nicotinamide adenine dinucleotide - reduced ⇌ Nicotinamide adenine dinucleotide + S 3 Hydroxybutyryl CoA in the cytosol. 3 hydroxyacyl CoA dehydrogenase  acetoacetyl CoA, encoded by WP_085749742.1 or WP_085751652.1.
- S 3 Hydroxybutyryl CoA ⇌ Crotonoyl-CoA + H2O in the cytosol. 3 hydroxyacyl CoA dehydratase  3 hydroxybutanoyl CoA, encoded by WP_085751109.1 or WP_085754026.1.
- 4-Hydroxy-2-oxopentanoate → Acetaldehyde + Pyruvate in the cytosol. HOPNTAL3 (EC 4.1.3.39), encoded by WP_085749896.1.
- 3-Oxohexanoyl-CoA + Coenzyme A → Acetyl-CoA + Butanoyl-CoA in the cytosol. 3-ketoacyl-CoA thiolase (EC 2.3.1.9), encoded by WP_085749761.1 or WP_085749994.1.
- Acetoacetyl-CoA + Acetyl-CoA + H2O → Coenzyme A + H+ + Hydroxymethylglutaryl CoA in the cytosol. Hydroxymethylglutaryl CoA synthase (ir) (EC 2.3.3.10), no gene assigned.
- 3-Oxooctanoyl-CoA + Coenzyme A → Acetyl-CoA + Hexanoyl-CoA (n-C6:0CoA) in the cytosol. 3-ketoacyl-CoA thiolase (EC 2.3.1.9), encoded by WP_085749761.1 or WP_085749994.1.
- 3-Oxodecanoyl-CoA + Coenzyme A → Acetyl-CoA + Octanoyl-CoA (n-C8:0CoA) in the cytosol. 3-ketoacyl-CoA thiolase (EC 2.3.1.9), encoded by WP_085749761.1 or WP_085749994.1.
- 3-Oxododecanoyl-CoA + Coenzyme A → Acetyl-CoA + Decanoyl-CoA (n-C10:0CoA) in the cytosol. 3-ketoacyl-CoA thiolase (EC 2.3.1.9), encoded by WP_085749761.1 or WP_085749994.1.
- 3-Oxotetradecanoyl-CoA + Coenzyme A → Acetyl-CoA + Dodecanoyl-CoA (n-C12:0CoA) in the cytosol. 3-ketoacyl-CoA thiolase (EC 2.3.1.9), encoded by WP_085749761.1 or WP_085749994.1.
- 3-Oxohexadecanoyl-CoA + Coenzyme A → Acetyl-CoA + Tetradecanoyl-CoA (n-C14:0CoA) in the cytosol. 3-ketoacyl-CoA thiolase (EC 2.3.1.9), encoded by WP_085749761.1 or WP_085749994.1.
- 3-Phospho-D-glycerate ⇌ D-Glycerate 2-phosphate in the cytosol. Phosphoglycerate mutase (EC 5.4.2.12), encoded by WP_085753459.1.
- H2O + Phosphonate → H2 + Phosphate in the periplasm. Phosphonate hydrogenase (periplasm), encoded by WP_085752823.1 or WP_085752824.1.
- L-Glutamate + N-Succinyl-2-L-amino-6-oxoheptanedioate → 2-Oxoglutarate + N-Succinyl-LL-2,6-diaminoheptanedioate in the cytosol. Succinyldiaminopimelate transaminase (EC 2.6.1.17), encoded by WP_085751728.1.
- D-Fructose → D-Glucose in the cytosol. Xylose isomerase (EC 5.3.1.5), encoded by WP_085752682.1.

Genes: WP_085753904.1, WP_085752405.1, WP_085751109.1, WP_085754026.1, WP_085752996.1, WP_085753106.1, WP_085749742.1, WP_085751652.1, WP_085749896.1, WP_085749761.1, WP_085749994.1, WP_085753459.1, WP_085752823.1, WP_085752824.1, WP_085751728.1, WP_085752682.1